salivary gland adenoid cystic carcinoma
Mus musculus, Rat Genome Database disease ontology annotations

A salivary gland carcinoma that is characterized by a distinctive pattern in which abnormal nests or cords of epithelial cells surround and/or infiltrate ducts or glandular structures within the affected organ. These structures are typically filled with a mucous-like material or contain abnormal fibrous membranes.

Identifier: DOID:4866
Synonyms: adenoid cystic cancer
Parent terms: is a salivary gland carcinoma; is a adenoid cystic carcinoma
Evidence codes: ISO sequence orthology

Genes annotated directly (3):
- Mtus1 (mitochondrial tumor suppressor 1): disease progression, ISO PMID:25885343
- Uchl1 (ubiquitin carboxy-terminal hydrolase L1): ISO PMID:32120844
- Mir155 (microRNA 155): disease progression, ISO PMID:28668836
